MapMan bin: Protein homeostasis > ubiquitin-proteasome system > N-degron pathways > Pro/N-degron pathway > GID ubiquitination complex > ubiquitin-conjugating component GID3
Species: Lupinus albus
Database: MapMan bin assignment (PLAZA 5.0)
Identifier: 19.2.1.3.1.3
Parent bin: Protein homeostasis > ubiquitin-proteasome system > N-degron pathways > Pro/N-degron pathway > GID ubiquitination complex

Genes assigned to this bin (7):
- Lalb_Chr17g0339471
- Lalb_Chr17g0339441
- Lalb_Chr23g0274741
- Lalb_Chr17g0339451
- Lalb_Chr10g0096841
- Lalb_Chr12g0201511
- Lalb_Chr16g0390131
